Polypeptide chain elongation in Paraburkholderia eburnea

Class: Protein biosynthesis. Proteins placed by automatic annotation (unreviewed entries).

Other members. Genes: efp (B0G62_11228, A0A2S4M385)
